MapMan bin: RNA biosynthesis > transcriptional regulation (part 1 of 3)
Species: Miscanthus sinensis
Database: MapMan bin assignment (PLAZA 5.0)
Identifier: 15.5
Parent bin: RNA biosynthesis
Child terms with annotated genes: RNA biosynthesis > transcriptional regulation > C2C2 transcription factor superfamily (174); RNA biosynthesis > transcriptional regulation > transcription factor (E2F) (11); RNA biosynthesis > transcriptional regulation > transcription factor (EIL) (10); RNA biosynthesis > transcriptional regulation > transcription factor (GRAS) (150); RNA biosynthesis > transcriptional regulation > transcription factor (HSF) (48); RNA biosynthesis > transcriptional regulation > transcription factor (MADS/AGL) (130); RNA biosynthesis > transcriptional regulation > transcription factor (C2H2-ZF) (206); RNA biosynthesis > transcriptional regulation > transcription factor (C3H-ZF) (62); RNA biosynthesis > transcriptional regulation > transcription factor (NAC) (247); RNA biosynthesis > transcriptional regulation > transcription factor (SBP) (39); RNA biosynthesis > transcriptional regulation > transcription factor (TCP) (36); RNA biosynthesis > transcriptional regulation > MYB  transcription factor superfamily (415); RNA biosynthesis > transcriptional regulation > transcription factor (Trihelix) (33); RNA biosynthesis > transcriptional regulation > transcription factor (TUB) (32); RNA biosynthesis > transcriptional regulation > WRKY transcription factor activity (209); RNA biosynthesis > transcriptional regulation > transcription factor (ARR-B) (15); RNA biosynthesis > transcriptional regulation > transcription factor (AS2/LOB) (72); RNA biosynthesis > transcriptional regulation > transcription factor (ARID) (4); RNA biosynthesis > transcriptional regulation > transcription factor (CAMTA) (14); RNA biosynthesis > transcriptional regulation > transcription factor (ELF3) (5); RNA biosynthesis > transcriptional regulation > transcription factor (GeBP) (13); RNA biosynthesis > transcriptional regulation > transcription factor (PHD) (13); RNA biosynthesis > transcriptional regulation > Homeobox  transcription factor superfamily (200); RNA biosynthesis > transcriptional regulation > transcription factor (bHLH) (335); RNA biosynthesis > transcriptional regulation > transcription factor (S1Fa) (2); RNA biosynthesis > transcriptional regulation > transcription factor (BBR/BPC) (8); RNA biosynthesis > transcriptional regulation > transcription factor (BSD) (20); RNA biosynthesis > transcriptional regulation > transcription factor (VOZ) (4); RNA biosynthesis > transcriptional regulation > transcription factor (OFP) (63); RNA biosynthesis > transcriptional regulation > phosphatase-type transcription factor (DBP) (11); RNA biosynthesis > transcriptional regulation > transcription factor (BZR) (15); RNA biosynthesis > transcriptional regulation > transcription factor (LFY) (2); RNA biosynthesis > transcriptional regulation > transcription factor (LIM) (10); RNA biosynthesis > transcriptional regulation > bZIP  transcription factor superfamily (179); RNA biosynthesis > transcriptional regulation > transcription factor (HRT) (2); RNA biosynthesis > transcriptional regulation > transcription factor (PLATZ) (37); RNA biosynthesis > transcriptional regulation > transcription factor (ULT) (2); RNA biosynthesis > transcriptional regulation > transcription factor (TIFY) (25); RNA biosynthesis > transcriptional regulation > transcription factor (FRS/FRF) (57); RNA biosynthesis > transcriptional regulation > transcription factor (SRS) (13); RNA biosynthesis > transcriptional regulation > transcription factor (HUA2) (5); RNA biosynthesis > transcriptional regulation > transcription factor (DPB3) (5); RNA biosynthesis > transcriptional regulation > NF-Y transcription factor complex (59); RNA biosynthesis > transcriptional regulation > B3  transcription factor superfamily (106); RNA biosynthesis > transcriptional regulation > GRF-GIF transcription factor complex (26); RNA biosynthesis > transcriptional regulation > transcriptional repression (51); RNA biosynthesis > transcriptional regulation > transcriptional co-activator (BET/GTE) (22); RNA biosynthesis > transcriptional regulation > transcriptional co-activator (P15) (4); RNA biosynthesis > transcriptional regulation > transcriptional co-regulator (Pirin) (6); RNA biosynthesis > transcriptional regulation > NIN-like  transcription factor superfamily (21); RNA biosynthesis > transcriptional regulation > AP2/ERF  transcription factor superfamily (242); RNA biosynthesis > transcriptional regulation > AHL transcription factor superfamily (46); RNA biosynthesis > transcriptional regulation > transcription factor (TCX/CPP) (18)

RNA biosynthesis > transcriptional regulation > C2C2 transcription factor superfamily (174):
Misin01G017100, Misin01G027000, Misin01G054900, Misin01G068600, Misin01G107300, Misin01G124800, Misin01G126100, Misin01G148700, Misin01G151100, Misin01G163200, Misin01G182400, Misin01G193900, Misin01G218200, Misin01G229500, Misin01G263500, Misin01G283500, Misin01G320700, Misin02G005900, Misin02G013300, Misin02G039900, Misin02G056400, Misin02G079400, Misin02G095900, Misin02G113800, Misin02G124000,
Misin02G130200, Misin02G143200, Misin02G156600, Misin02G174400, Misin02G183300, Misin02G221400, Misin02G272800, Misin02G309600, Misin02G432000, Misin02G460900, Misin02G477500, Misin03G011100, Misin03G011200, Misin03G045400, Misin03G192700, Misin03G240300, Misin03G274000, Misin03G318700, Misin03G364500, Misin04G050800, Misin04G218200, Misin04G257100, Misin04G297200, Misin04G328600, Misin04G387300,
Misin04G399700, Misin05G035700, Misin05G120000, Misin05G128900, Misin05G150300, Misin05G219600, Misin05G225700, Misin05G274100, Misin05G325700, Misin06G012800, Misin06G028700, Misin06G103800, Misin06G111800, Misin06G140400, Misin06G218700, Misin06G253900, Misin06G268700, Misin06G324200, Misin07G021900, Misin07G039200, Misin07G188800, Misin07G215400, Misin07G264800, Misin07G370400, Misin07G396900,
Misin07G407000, Misin07G425400, Misin07G425600, Misin07G425700, Misin07G461600, Misin07G493800, Misin07G497600, Misin07G533000, Misin08G019600, Misin08G019800, Misin08G038300, Misin08G079000, Misin08G183400, Misin08G193600, Misin08G219800, Misin08G221600, Misin08G257200, Misin08G266500, Misin08G269100, Misin08G284300, Misin08G317400, Misin09G008800, Misin10G001200, Misin10G004000, Misin10G182900,
Misin10G183000, Misin10G183100, Misin10G183200, Misin10G183300, Misin11G126000, Misin11G129200, Misin11G156400, Misin11G158300, Misin11G158700, Misin11G161500, Misin11G249600, Misin12G133000, Misin12G136600, Misin12G158900, Misin12G165900, Misin12G166200, Misin12G168100, Misin12G275900, Misin13G016500, Misin13G195800, Misin14G001200, Misin14G003600, Misin14G050600, Misin14G050700, Misin14G076000,
Misin14G109800, Misin14G140200, Misin14G168100, Misin14G169600, Misin15G092500, Misin15G144200, Misin15G158900, Misin15G178200, Misin15G180600, Misin16G005500, Misin16G062200, Misin16G086900, Misin16G156500, Misin16G199500, Misin16G208200, Misin16G239000, Misin16G246600, Misin17G023200, Misin17G064200, Misin17G089900, Misin17G156700, Misin17G202800, Misin17G205700, Misin17G245100, Misin17G254000,
Misin18G044200, Misin18G116100, Misin18G123200, Misin18G133200, Misin18G177100, Misin18G250300, Misin18G264600, Misin19G117100, Misin19G121300, Misin19G128500, Misin19G224700, Misin19G240800, MisinT006700, MisinT101300, MisinT103800, MisinT189800, MisinT277100, MisinT383700, MisinT383800, MisinT386700, MisinT408800, MisinT457800, MisinT463600, MisinT573900

RNA biosynthesis > transcriptional regulation > transcription factor (E2F) (11):
Misin07G346600 Misin07G486400 Misin08G156200 Misin08G277800 Misin11G011200 Misin12G021000 Misin12G073500 Misin14G028200 Misin15G079500 Misin18G109600 Misin19G107400

RNA biosynthesis > transcriptional regulation > transcription factor (EIL) (10):
- Misin02G357000
- Misin03G186200
- Misin03G364800
- Misin04G229100
- Misin07G230400
- Misin07G378500
- Misin08G175600
- Misin11G104600
- Misin13G182900
- MisinT411900

RNA biosynthesis > transcriptional regulation > transcription factor (GRAS) (150):
Misin01G020500 Misin01G025400 Misin01G152800 Misin01G152900 Misin01G153100 Misin01G153200 Misin01G161800 Misin01G246900 Misin01G287600 Misin01G310300 Misin01G310400 Misin01G323700 Misin01G403600 Misin01G408100 Misin01G449800 Misin01G460100 Misin01G475900 Misin01G513100 Misin02G001900 Misin02G014100 Misin02G151300 Misin02G151700 Misin02G158600 Misin02G234500 Misin02G277200
Misin02G312300 Misin02G400500 Misin02G410600 Misin02G446900 Misin03G268700 Misin03G277400 Misin03G288500 Misin03G304000 Misin03G306000 Misin03G309100 Misin03G322400 Misin04G170700 Misin04G284300 Misin04G284400 Misin04G299900 Misin04G300000 Misin04G313500 Misin04G325100 Misin04G335700 Misin04G338800 Misin04G340300 Misin04G350600 Misin04G351200 Misin05G054400 Misin05G191400
Misin05G234500 Misin05G342400 Misin05G352700 Misin05G394400 Misin05G411500 Misin06G319300 Misin06G347800 Misin06G353300 Misin07G079700 Misin07G432500 Misin08G098200 Misin08G228200 Misin08G228400 Misin09G001300 Misin09G017200 Misin09G017500 Misin09G032300 Misin09G129300 Misin09G205000 Misin09G205200 Misin10G000200 Misin10G015200 Misin10G015400 Misin10G037000 Misin10G037100
Misin10G088000 Misin10G180800 Misin10G200900 Misin10G201000 Misin10G201200 Misin10G201300 Misin10G201500 Misin10G201600 Misin10G201800 Misin10G201900 Misin10G202000 Misin10G202100 Misin10G202200 Misin10G202300 Misin11G037100 Misin11G080600 Misin11G092500 Misin11G188000 Misin12G082800 Misin12G093700 Misin12G093800 Misin12G179500 Misin12G181200 Misin12G181300 Misin14G012600
Misin14G013500 Misin14G027100 Misin14G050000 Misin14G112500 Misin14G164000 Misin15G009500 Misin15G025800 Misin15G025900 Misin15G070400 Misin15G148100 Misin16G120300 Misin16G120400 Misin16G145600 Misin16G178000 Misin16G190800 Misin17G020200 Misin17G020300 Misin17G020400 Misin17G049900 Misin17G120700 Misin17G146900 Misin17G169300 Misin17G191000 Misin18G011200 Misin18G182300
Misin18G187000 Misin19G008400 Misin19G015600 Misin19G204300 MisinT072400 MisinT072600 MisinT074500 MisinT086900 MisinT131300 MisinT131400 MisinT131500 MisinT131700 MisinT131900 MisinT132000 MisinT132100 MisinT132200 MisinT132300 MisinT132400 MisinT268500 MisinT322700 MisinT382600 MisinT390500 MisinT390700 MisinT390800 MisinT390900

RNA biosynthesis > transcriptional regulation > transcription factor (HSF) (48):
Misin01G001400 Misin01G050800 Misin01G082500 Misin01G222300 Misin01G342500 Misin01G430300 Misin01G473200 Misin01G473300 Misin02G034400 Misin02G072100 Misin02G210700 Misin02G437300 Misin02G467200 Misin03G043300 Misin03G043400 Misin03G202500 Misin03G203400 Misin03G209200 Misin03G242200 Misin03G361400 Misin04G051700 Misin04G207200 Misin04G254400 Misin04G373200 Misin05G204500
Misin05G245900 Misin05G266600 Misin06G168900 Misin06G193600 Misin06G257300 Misin06G262500 Misin07G106000 Misin07G251400 Misin07G353300 Misin07G374300 Misin08G100000 Misin08G138900 Misin08G151300 Misin11G195700 Misin13G157800 Misin16G028400 Misin17G210800 Misin17G211900 Misin18G163500 Misin18G167400 Misin19G157300 Misin19G161200 MisinT392000

RNA biosynthesis > transcriptional regulation > transcription factor (MADS/AGL) (130):
- Misin01G060100
- Misin01G089200
- Misin01G197800
- Misin01G296900
- Misin01G342700
- Misin01G450400
- Misin01G450800
- Misin01G504900
- Misin02G157900
- Misin02G196200
- Misin02G289900
- Misin02G432200
- Misin03G020400
- Misin03G020600
- Misin03G020700
- Misin03G064000
- Misin03G064100
- Misin03G064200
- Misin03G219300
- Misin04G044000
- Misin04G045300
- Misin04G045400
- Misin04G087700
- Misin04G240700
- Misin04G354800
- Misin05G029100
- Misin05G087800
- Misin05G149800
- Misin05G194600
- Misin05G250000
- Misin05G369700
- Misin05G376400
- Misin06G012400
- Misin06G079300
- Misin06G117100
- Misin06G117700
- Misin06G117800
- Misin06G139300
- Misin06G179000
- Misin06G179100
- Misin06G237200
- Misin06G348700
- Misin06G363900
- Misin06G364700
- Misin07G004700
- Misin07G050200
- Misin07G054600
- Misin07G145800
- Misin07G214400
- Misin07G218900
- Misin07G263800
- Misin07G346400
- Misin07G382500
- Misin07G444800
- Misin07G494000
- Misin07G502000
- Misin08G001400
- Misin08G050200
- Misin08G055500
- Misin08G155900
- Misin08G160700
- Misin08G178300
- Misin08G241900
- Misin09G032600
- Misin09G040600
- Misin09G168200
- Misin09G168500
- Misin09G168600
- Misin09G168700
- Misin09G168800
- Misin09G168900
- Misin10G027700
- Misin10G162800
- Misin10G169400
- Misin11G088400
- Misin11G097600
- Misin11G210000
- Misin12G091600
- Misin12G108900
- Misin13G066000
- Misin13G066100
- Misin13G111500
- Misin13G165800
- Misin13G166100
- Misin13G166200
- Misin13G166300
- Misin13G193700
- Misin14G076500
- Misin14G076700
- Misin14G096900
- Misin15G093200
- Misin15G093600
- Misin15G114400
- Misin15G114700
- Misin15G179700
- Misin16G050900
- Misin16G086000
- Misin16G144700
- Misin16G241500
- Misin16G253700
- Misin17G038200
- Misin17G058100
- Misin17G145000
- Misin17G249100
- Misin18G029700
- Misin18G055100
- Misin18G094400
- Misin18G098500
- Misin18G161900
- Misin18G221200
- Misin18G264200
- Misin19G027900
- Misin19G085800
- Misin19G093100
- Misin19G149000
- Misin19G156000
- Misin19G219500
- Misin19G225200
- MisinT073400
- MisinT123000
- MisinT225300
- MisinT311800
- MisinT337100
- MisinT363500
- MisinT372700
- MisinT372800
- MisinT382300
- MisinT477400
- MisinT540200
- MisinT576300

RNA biosynthesis > transcriptional regulation > transcription factor (C2H2-ZF) (206):
Misin05G034400, Misin06G201500, Misin04G275700, Misin03G013400, Misin11G269100, MisinT320500, Misin19G279100, Misin10G202800, Misin02G419700, Misin08G293300, Misin02G057200, Misin01G338100, Misin01G421000, Misin04G204700, Misin07G549200, Misin16G150700, Misin10G003600, Misin03G312100, Misin01G026100, Misin11G011000, Misin12G177600, Misin01G312400, Misin07G206900, Misin02G329200, Misin05G367300,
Misin02G274900, Misin04G334300, Misin04G004400, Misin01G316600, Misin07G228700, Misin15G064200, Misin08G236300, MisinT312900, Misin13G151700, Misin10G191500, Misin06G352100, MisinT428700, Misin04G152500, Misin01G027500, Misin04G275600, Misin04G030500, Misin02G328700, Misin09G175600, Misin02G300900, Misin02G443600, Misin02G305700, Misin19G268700, Misin07G334800, Misin06G410700, Misin03G252800,
Misin16G003600, Misin18G087100, Misin02G012700, Misin02G274600, MisinT100100, Misin04G132000, Misin03G177900, MisinT262100, Misin03G013600, Misin06G366200, Misin12G187700, Misin06G201400, Misin05G330000, Misin01G012600, Misin06G328200, Misin02G383500, MisinT294800, Misin12G217900, Misin19G229000, Misin01G480500, Misin03G013100, MisinT400300, Misin08G230200, Misin05G028600, Misin03G013200,
Misin06G014000, MisinT410800, Misin13G187100, MisinT399700, MisinT542400, Misin06G339300, Misin15G085100, Misin08G148900, Misin11G014800, MisinT551700, Misin05G076700, Misin12G011100, Misin07G379300, Misin02G418100, Misin18G233600, Misin10G192500, Misin07G267000, Misin01G312600, Misin07G433100, Misin18G056200, Misin01G454800, Misin07G509200, Misin06G316900, Misin12G018500, Misin04G279400,
Misin02G401800, Misin06G169700, Misin14G131800, Misin11G016100, Misin12G022700, Misin02G300800, Misin13G151400, Misin07G215600, Misin04G339800, Misin14G136600, Misin08G230100, Misin01G435300, Misin02G329000, Misin03G035800, Misin03G188500, Misin05G296300, Misin05G230200, Misin04G345800, Misin10G191400, Misin02G210800, MisinT073800, Misin01G285100, Misin09G046300, MisinT079600, Misin07G001200,
Misin01G338200, Misin03G254600, Misin17G161900, Misin03G185000, Misin13G129400, Misin07G267500, Misin07G355800, Misin12G182600, Misin01G286100, Misin18G258200, Misin08G151800, Misin07G286000, Misin16G165400, MisinT262300, Misin07G434000, Misin05G003300, Misin12G182700, Misin04G202800, Misin03G250200, MisinT526600, Misin09G012200, Misin19G181700, Misin13G079700, Misin04G030700, Misin02G012600,
Misin04G340700, Misin03G296600, Misin07G353500, Misin18G282600, Misin11G091000, Misin02G447600, Misin01G312300, Misin02G146200, Misin07G549600, Misin01G396400, Misin17G018600, Misin10G031700, Misin03G304300, Misin13G196000, Misin01G026200, Misin07G270900, Misin08G174600, MisinT499900, Misin09G175800, Misin02G147100, Misin07G287700, Misin07G433900, MisinT398900, Misin03G137000, Misin03G205700,
Misin04G143600, Misin06G316700, Misin07G064600, Misin02G328800, Misin18G185000, Misin01G456600, Misin05G230300, Misin19G083400, Misin03G013500, MisinT204100, Misin11G202700, Misin12G282200, Misin01G222400, Misin14G135900, Misin17G158100, Misin11G197500, Misin19G056000, Misin15G156000, Misin12G177800, Misin09G176100, Misin19G109700, Misin08G229400, Misin04G227100, Misin05G005300, Misin19G107900,
Misin18G123900, Misin02G300600, Misin01G067900, Misin12G092600, Misin05G169900, Misin03G294300

RNA biosynthesis > transcriptional regulation > transcription factor (C3H-ZF) (62):
Misin01G121600, Misin01G306200, Misin01G366400, Misin01G390000, Misin02G294900, Misin02G355500, Misin02G373200, Misin03G151200, Misin04G169200, Misin04G335500, Misin04G335600, Misin04G397000, Misin05G038300, Misin05G116800, Misin05G116900, Misin05G191500, Misin05G236100, Misin05G346300, Misin05G371200, Misin06G032800, Misin06G098500, Misin06G098600, Misin06G169900, Misin06G197100, Misin06G207200,
Misin06G313700, Misin06G382500, Misin07G048600, Misin07G073900, Misin07G163800, Misin07G178200, Misin07G442300, Misin07G522100, Misin08G043900, Misin08G094400, Misin08G239500, Misin08G321900, Misin09G001900, Misin09G118400, Misin10G010700, Misin10G096800, Misin11G004900, Misin11G258600, Misin11G260300, Misin12G003600, Misin12G262500, Misin12G264200, Misin13G032700, Misin14G082900, Misin15G009900,
Misin15G100400, Misin16G188100, Misin17G079100, Misin17G187900, Misin17G251500, Misin18G192400, Misin18G233400, Misin19G186200, Misin19G269100, MisinT036300, MisinT465900, MisinT495400

RNA biosynthesis > transcriptional regulation > transcription factor (NAC) (247):
Misin01G023700, Misin01G032100, Misin01G037700, Misin01G153600, Misin01G157900, Misin01G226900, Misin01G273400, Misin01G275300, Misin01G299600, Misin01G342000, Misin01G367500, Misin01G367800, Misin01G432600, Misin01G494200, Misin01G501300, Misin01G506400, Misin02G018600, Misin02G019400, Misin02G023100, Misin02G048900, Misin02G141400, Misin02G146000, Misin02G218900, Misin02G265200, Misin02G286800,
Misin02G356000, Misin02G359000, Misin02G485800, Misin02G499400, Misin02G506300, Misin03G018100, Misin03G063600, Misin03G078100, Misin03G164500, Misin03G165300, Misin03G203500, Misin03G209100, Misin03G214700, Misin03G220900, Misin03G252400, Misin03G257000, Misin03G257100, Misin03G302200, Misin03G364100, Misin04G022000, Misin04G042200, Misin04G083600, Misin04G182500, Misin04G192000, Misin04G193400,
Misin04G232700, Misin04G234100, Misin04G242600, Misin04G272900, Misin04G273000, Misin04G277600, Misin04G398400, Misin04G398900, Misin05G005800, Misin05G036900, Misin05G089200, Misin05G089800, Misin05G092000, Misin05G092200, Misin05G118600, Misin05G217900, Misin05G218000, Misin05G218200, Misin05G220900, Misin05G281800, Misin05G282100, Misin05G285700, Misin05G308400, Misin05G309800, Misin05G327600,
Misin05G362100, Misin05G389800, Misin05G395100, Misin05G407400, Misin06G051200, Misin06G053700, Misin06G093600, Misin06G100800, Misin06G217100, Misin06G217200, Misin06G217300, Misin06G220200, Misin06G300300, Misin06G301900, Misin06G327200, Misin06G349300, Misin06G351600, Misin06G374300, Misin06G405000, Misin07G109700, Misin07G134600, Misin07G165900, Misin07G194900, Misin07G195200, Misin07G231300,
Misin07G233400, Misin07G249700, Misin07G261200, Misin07G271400, Misin07G301800, Misin07G304200, Misin07G357800, Misin07G382300, Misin07G411200, Misin07G425100, Misin07G481000, Misin07G534800, Misin07G547600, Misin08G107300, Misin08G137000, Misin08G164000, Misin08G182400, Misin08G207000, Misin08G220200, Misin08G270800, Misin08G318600, Misin09G002600, Misin09G002700, Misin09G016700, Misin09G041800,
Misin09G049100, Misin09G053900, Misin09G117200, Misin09G133400, Misin09G174600, Misin09G210400, Misin10G010200, Misin10G010300, Misin10G014500, Misin10G025800, Misin10G046000, Misin10G051500, Misin11G084000, Misin11G090400, Misin11G097300, Misin11G111900, Misin11G114200, Misin11G114300, Misin11G143200, Misin11G156500, Misin11G170400, Misin11G215200, Misin11G268100, Misin12G086100, Misin12G092300,
Misin12G102800, Misin12G106800, Misin12G118000, Misin12G120100, Misin12G120200, Misin12G143700, Misin12G148500, Misin12G158800, Misin12G176600, Misin12G202300, Misin13G008600, Misin13G010600, Misin13G030900, Misin13G056900, Misin13G112200, Misin13G114500, Misin13G145100, Misin13G156000, Misin13G160800, Misin14G020600, Misin14G023200, Misin14G058200, Misin14G085900, Misin14G114600, Misin14G160500,
Misin15G004200, Misin15G004300, Misin15G005800, Misin15G008300, Misin15G037300, Misin15G061000, Misin15G093800, Misin15G107000, Misin15G152300, Misin15G175500, Misin16G078800, Misin16G117100, Misin16G141400, Misin16G144500, Misin16G145900, Misin16G149900, Misin16G193700, Misin16G227700, Misin16G245200, Misin17G085700, Misin17G086100, Misin17G097200, Misin17G124400, Misin17G143800, Misin17G145400,
Misin17G157400, Misin17G194900, Misin17G240600, Misin17G255700, Misin18G040200, Misin18G098700, Misin18G118800, Misin18G154700, Misin18G165900, Misin18G228700, Misin18G265100, Misin18G276200, Misin19G001800, Misin19G003800, Misin19G006900, Misin19G085600, Misin19G098600, Misin19G117200, Misin19G150700, Misin19G160300, Misin19G257400, MisinT003000, MisinT003100, MisinT023400, MisinT039500,
MisinT063000, MisinT082700, MisinT174500, MisinT209700, MisinT233400, MisinT240000, MisinT268900, MisinT282300, MisinT293900, MisinT320400, MisinT342700, MisinT401300, MisinT406100, MisinT412800, MisinT434600, MisinT486200, MisinT495500, MisinT504500, MisinT507400, MisinT530100, MisinT540400, MisinT552600

RNA biosynthesis > transcriptional regulation > transcription factor (SBP) (39):
Misin19G233800 Misin13G179700 Misin07G231100 Misin08G035000 Misin03G219400 Misin09G126900 Misin10G089400 Misin04G295200 Misin04G229700 Misin06G119600 Misin03G185700 Misin07G059800 Misin12G183600 Misin19G192500 MisinT436100 Misin04G295100 MisinT401000 Misin07G056900 Misin04G240600 Misin06G377900 Misin11G165900 Misin08G064000 Misin07G263900 Misin16G137000 Misin12G256700
Misin05G134900 Misin10G089700 Misin17G138100 Misin18G214400 Misin08G059000 Misin03G272500 Misin13G166700 Misin01G019100 MisinT397200 MisinT184500 Misin07G035800 Misin03G272600 Misin11G241400 Misin18G255800

RNA biosynthesis > transcriptional regulation > transcription factor (TCP) (36):
Misin01G058600 Misin01G112500 Misin02G042100 Misin02G099500 Misin03G244800 Misin04G028700 Misin04G192600 Misin04G251800 Misin05G024100 Misin05G262500 Misin05G279700 Misin06G266500 Misin06G270900 Misin07G253200 Misin07G304900 Misin07G418400 Misin07G480200 Misin07G555000 Misin08G024800 Misin08G271400 Misin09G055500 Misin10G043500 Misin11G150900 Misin12G024800 Misin12G155300
Misin13G111600 Misin14G061400 Misin15G062600 Misin16G198300 Misin17G201800 Misin18G100300 MisinT030600 MisinT145100 MisinT196800 MisinT467500 MisinT491900

RNA biosynthesis > transcriptional regulation > MYB  transcription factor superfamily (415):
Misin01G048700, Misin01G068300, Misin01G069500, Misin01G072200, Misin01G101000, Misin01G101800, Misin01G101900, Misin01G139700, Misin01G149400, Misin01G160100, Misin01G201400, Misin01G279900, Misin01G281700, Misin01G324300, Misin01G338900, Misin01G340500, Misin01G365500, Misin01G368500, Misin01G373800, Misin01G377000, Misin01G377100, Misin01G377300, Misin01G377500, Misin01G385000, Misin01G414500,
Misin01G419200, Misin01G468500, Misin01G486300, Misin01G490900, Misin01G497600, Misin02G038900, Misin02G053000, Misin02G055600, Misin02G056700, Misin02G088100, Misin02G089100, Misin02G101700, Misin02G135500, Misin02G141500, Misin02G160500, Misin02G168900, Misin02G198900, Misin02G271500, Misin02G274000, Misin02G311900, Misin02G327600, Misin02G331100, Misin02G341500, Misin02G358000, Misin02G363900,
Misin02G371500, Misin02G378400, Misin02G403200, Misin02G418800, Misin02G480800, Misin02G483900, Misin03G025500, Misin03G104500, Misin03G112900, Misin03G118500, Misin03G135100, Misin03G135200, Misin03G161500, Misin03G161600, Misin03G162400, Misin03G166100, Misin03G172700, Misin03G234000, Misin03G237200, Misin03G255600, Misin03G280200, Misin03G342000, Misin03G345300, Misin03G364600, Misin03G365800,
Misin04G020400, Misin04G116500, Misin04G128500, Misin04G154700, Misin04G154800, Misin04G178300, Misin04G191000, Misin04G194200, Misin04G258600, Misin04G262100, Misin04G273900, Misin04G291200, Misin04G321300, Misin04G366300, Misin04G366900, Misin04G370000, Misin04G396400, Misin04G399600, Misin04G401000, Misin05G002500, Misin05G006500, Misin05G012600, Misin05G036100, Misin05G036400, Misin05G043100,
Misin05G043600, Misin05G052500, Misin05G052600, Misin05G059500, Misin05G068800, Misin05G084600, Misin05G084700, Misin05G111000, Misin05G127000, Misin05G129600, Misin05G132600, Misin05G136000, Misin05G139800, Misin05G156000, Misin05G164200, Misin05G198800, Misin05G201000, Misin05G212400, Misin05G225500, Misin05G242500, Misin05G243600, Misin05G252700, Misin05G259500, Misin05G307000, Misin05G327500
